# Protein homeostasis > proteolysis > metallopeptidase activities > FtsH endopeptidase activities

Organism: Setaria italica
Source: MapMan bin assignment (PLAZA 5.0)

Protein homeostasis > proteolysis > metallopeptidase activities > FtsH endopeptidase activities > FtsH mitochondrial protease complexes (7):
Seita.3G121400, Seita.5G377900, Seita.7G126300, Seita.1G210300, Seita.3G217900, Seita.5G229300, Seita.5G207700

Protein homeostasis > proteolysis > metallopeptidase activities > FtsH endopeptidase activities > FtsH plastidial protease complexes (4):
- Seita.4G267400
- Seita.4G099200
- Seita.1G253900
- Seita.4G285900

Identifier: 19.4.5.8
Parent bin: Protein homeostasis > proteolysis > metallopeptidase activities
Child terms with annotated genes: Protein homeostasis > proteolysis > metallopeptidase activities > FtsH endopeptidase activities > FtsH mitochondrial protease complexes (7); Protein homeostasis > proteolysis > metallopeptidase activities > FtsH endopeptidase activities > FtsH plastidial protease complexes (4)
